Organism: Streptomyces olivochromogenes. Proteins placed by automatic annotation (unreviewed entries).

Sub-pathway: 2-hydroxy-3-oxobutyl phosphate from D-ribulose 5-phosphate
Step 1 of 1: 3,4-dihydroxy-2-butanone-4-phosphate synthase (EC 4.1.99.12); GTP cyclohydrolase II (EC 3.5.4.25). Genes: ribBA (SO3561_06696, A0A250VM53)
  D-ribulose 5-phosphate = (2S)-2-hydroxy-3-oxobutyl phosphate + formate + H(+) [RHEA:18457]
  GTP + 4 H2O = 2,5-diamino-6-hydroxy-4-(5-phosphoribosylamino)-pyrimidine + formate + 2 phosphate + 3 H(+) [RHEA:23704]

Sub-pathway: 5-amino-6-(D-ribitylamino)uracil from GTP
Step 1 of 4: GTP cyclohydrolase II (EC 3.5.4.25). Genes: ribA (SO3561_00367, A0A250V409), ribA (SO3561_05876, A0A250VJS1)
  GTP + 4 H2O = 2,5-diamino-6-hydroxy-4-(5-phosphoribosylamino)-pyrimidine + formate + 2 phosphate + 3 H(+) [RHEA:23704]
Step 2 of 4: diaminohydroxyphosphoribosylaminopyrimidine deaminase (EC 3.5.4.26); 5-amino-6-(5-phosphoribosylamino)uracil reductase (EC 1.1.1.193). Genes: SO3561_05878 (A0A250VJE4)
  2,5-diamino-6-hydroxy-4-(5-phosphoribosylamino)-pyrimidine + H2O + H(+) = 5-amino-6-(5-phospho-D-ribosylamino)uracil + NH4(+) [RHEA:21868]
  5-amino-6-(5-phospho-D-ribitylamino)uracil + NADP(+) = 5-amino-6-(5-phospho-D-ribosylamino)uracil + NADPH + H(+) [RHEA:17845]

Sub-pathway: riboflavin from 2-hydroxy-3-oxobutyl phosphate and 5-amino-6-(D-ribitylamino)uracil
Step 1 of 2: 6,7-dimethyl-8-ribityllumazine synthase (EC 2.5.1.78). Genes: ribH (SO3561_06695, A0A250VLX2)
  (2S)-2-hydroxy-3-oxobutyl phosphate + 5-amino-6-(D-ribitylamino)uracil = 6,7-dimethyl-8-(1-D-ribityl)lumazine + phosphate + 2 H2O + H(+) [RHEA:26152]

Pathway: riboflavin biosynthesis (cofactor biosynthesis) in Streptomyces olivochromogenes.
